Pathway: Purine metabolism - Chiloscyllium plagiosum (whitespotted bambooshark)
KEGG pathway cpla00230
Organism: Chiloscyllium plagiosum (whitespotted bambooshark) (Eukaryotes > Animals > other Vertebrates > Cartilaginous fishes)
Projected from a reference pathway through KEGG orthologs, so not all of it need apply to this organism.
Class: Metabolism > Nucleotide metabolism

[De novo purine biosynthesis, PRPP + glutamine => IMP (module M00048, complete in this genome)]
Step 1: 5-Phospho-alpha-D-ribose 1-diphosphate + L-Glutamine => 5-Phosphoribosylamine. 5-Phosphoribosylamine + Diphosphate + L-Glutamate <=> L-Glutamine + 5-Phospho-alpha-D-ribose 1-diphosphate + H2O (R01072, EC 2.4.2.14). Catalysed by amidophosphoribosyltransferase: ppat (122550016).
Step 2: 5-Phosphoribosylamine => 5'-Phosphoribosylglycinamide. ATP + 5-Phosphoribosylamine + Glycine <=> ADP + Orthophosphate + 5'-Phosphoribosylglycinamide (R04144, EC 6.3.4.13). Catalysed by phosphoribosylamine--glycine ligase / phosphoribosylglycinamide formyltransferase / phosphoribosylformylglycinamidine cyclo-ligase: gart (122555362).
Step 3: 5'-Phosphoribosylglycinamide => 5'-Phosphoribosyl-N-formylglycinamide. 10-Formyltetrahydrofolate + 5'-Phosphoribosylglycinamide <=> Tetrahydrofolate + 5'-Phosphoribosyl-N-formylglycinamide (R04325, EC 2.1.2.2). Catalysed by phosphoribosylamine--glycine ligase / phosphoribosylglycinamide formyltransferase / phosphoribosylformylglycinamidine cyclo-ligase: gart.
Step 4: 5'-Phosphoribosyl-N-formylglycinamide => 2-(Formamido)-N1-(5'-phosphoribosyl)acetamidine. ATP + 5'-Phosphoribosyl-N-formylglycinamide + L-Glutamine + H2O <=> ADP + Orthophosphate + 2-(Formamido)-N1-(5'-phosphoribosyl)acetamidine + L-Glutamate (R04463, EC 6.3.5.3). Catalysed by phosphoribosylformylglycinamidine synthase: pfas (122552139).
Step 5: 2-(Formamido)-N1-(5'-phosphoribosyl)acetamidine => Aminoimidazole ribotide. ATP + 2-(Formamido)-N1-(5'-phosphoribosyl)acetamidine <=> ADP + Orthophosphate + Aminoimidazole ribotide (R04208, EC 6.3.3.1). Catalysed by phosphoribosylamine--glycine ligase / phosphoribosylglycinamide formyltransferase / phosphoribosylformylglycinamidine cyclo-ligase: gart.
Step 6: Aminoimidazole ribotide => 5-Carboxyamino-1-(5-phospho-D-ribosyl)imidazole. Reaction R07404. No gene is listed for this step.
Step 7: 5-Carboxyamino-1-(5-phospho-D-ribosyl)imidazole <=> 1-(5-Phospho-D-ribosyl)-5-amino-4-imidazolecarboxylate. Reaction R07405. No gene is listed for this step.
  Alternative to steps 6-7: Aminoimidazole ribotide <=> 1-(5-Phospho-D-ribosyl)-5-amino-4-imidazolecarboxylate. 1-(5-Phospho-D-ribosyl)-5-amino-4-imidazolecarboxylate <=> Aminoimidazole ribotide + CO2 (R04209, EC 4.1.1.21). Catalysed by phosphoribosylaminoimidazole carboxylase / phosphoribosylaminoimidazole-succinocarboxamide synthase: paics (122550019).
Step 8: 1-(5-Phospho-D-ribosyl)-5-amino-4-imidazolecarboxylate <=> 1-(5'-Phosphoribosyl)-5-amino-4-(N-succinocarboxamide)-imidazole. ATP + 1-(5-Phospho-D-ribosyl)-5-amino-4-imidazolecarboxylate + L-Aspartate <=> ADP + Orthophosphate + 1-(5'-Phosphoribosyl)-5-amino-4-(N-succinocarboxamide)-imidazole (R04591, EC 6.3.2.6). Catalysed by phosphoribosylaminoimidazole carboxylase / phosphoribosylaminoimidazole-succinocarboxamide synthase: paics.
Step 9: 1-(5'-Phosphoribosyl)-5-amino-4-(N-succinocarboxamide)-imidazole <=> 1-(5'-Phosphoribosyl)-5-amino-4-imidazolecarboxamide. 1-(5'-Phosphoribosyl)-5-amino-4-(N-succinocarboxamide)-imidazole <=> Fumarate + 1-(5'-Phosphoribosyl)-5-amino-4-imidazolecarboxamide (R04559, EC 4.3.2.2). Catalysed by adenylosuccinate lyase: adsl (122542338).
Step 10: 1-(5'-Phosphoribosyl)-5-amino-4-imidazolecarboxamide => 1-(5'-Phosphoribosyl)-5-formamido-4-imidazolecarboxamide. 10-Formyltetrahydrofolate + 1-(5'-Phosphoribosyl)-5-amino-4-imidazolecarboxamide <=> Tetrahydrofolate + 1-(5'-Phosphoribosyl)-5-formamido-4-imidazolecarboxamide (R04560, EC 2.1.2.3). Catalysed by phosphoribosylaminoimidazolecarboxamide formyltransferase / IMP cyclohydrolase: atic (122551436).
Step 11: 1-(5'-Phosphoribosyl)-5-formamido-4-imidazolecarboxamide <=> IMP. IMP + H2O <=> 1-(5'-Phosphoribosyl)-5-formamido-4-imidazolecarboxamide (R01127, EC 3.5.4.10). Catalysed by phosphoribosylaminoimidazolecarboxamide formyltransferase / IMP cyclohydrolase: atic.

[Adenine ribonucleotide degradation, AMP => Urate (module M00958, complete in this genome)]
Step 1: AMP => IMP. AMP + H2O <=> IMP + Ammonia (R00181, EC 3.5.4.6). Catalysed by AMP deaminase: 122563090, ampd1 (122563297), ampd3a (122558085).
Step 2: IMP => Inosine. IMP + H2O <=> Inosine + Orthophosphate (R01126, EC 3.1.3.5). Catalysed by 5'-nucleotidase: 122563770, nt5m (122560810), nt5c2a (122561257), 122554964, 122548590, 122540569, 122557851, 122543083; 5'-nucleotidase: nt5e (122552947).
Step 3: From the substrate of step 1: AMP => Adenosine. AMP + H2O <=> Adenosine + Orthophosphate (R00183, EC 3.1.3.5). Catalysed by 5'-nucleotidase: 122563770, nt5m, nt5c2a, 122554964, 122548590, 122540569, 122557851, 122543083; 5'-nucleotidase: nt5e.
Step 4: Adenosine => Inosine. Adenosine + H2O <=> Inosine + Ammonia (R01560, EC 3.5.4.4). Catalysed by adenosine deaminase: 122549383, ada (122560088); purine-nucleoside/S-methyl-5'-thioadenosine phosphorylase / adenosine deaminase: lacc1 (122554915); adenosine deaminase CECR1: ada2a (122559636).
Step 5: Inosine <=> Hypoxanthine. Inosine + Orthophosphate <=> Hypoxanthine + alpha-D-Ribose 1-phosphate (R01863, EC 2.4.2.1). Catalysed by purine-nucleoside phosphorylase: pnp6 (122558598), pnp4a (122559970); purine-nucleoside/S-methyl-5'-thioadenosine phosphorylase / adenosine deaminase: lacc1.
Step 6: Hypoxanthine => Xanthine. Hypoxanthine + NAD+ + H2O <=> Xanthine + NADH + H+ (R01768, EC 1.17.1.4). Catalysed by xanthine dehydrogenase/oxidase: xdh (122540106), 122559054. Alternatively: Hypoxanthine + Oxygen + H2O <=> Xanthine + Hydrogen peroxide (R01769, EC 1.17.3.2). Catalysed by xanthine dehydrogenase/oxidase: xdh, 122559054.
Step 7: Xanthine => Urate. Xanthine + NAD+ + H2O <=> Urate + NADH + H+ (R02103, EC 1.17.1.4). Catalysed by xanthine dehydrogenase/oxidase: xdh, 122559054. Alternatively: Xanthine + H2O + Oxygen <=> Urate + Hydrogen peroxide (R02107, EC 1.17.3.2). Catalysed by xanthine dehydrogenase/oxidase: xdh, 122559054.

[Purine degradation, xanthine => urea (module M00546, complete in this genome)]
Step 1: Xanthine => Urate. Reaction R02103 (xdh, 122559054), as in step 7 of module M00958. Alternatively: Reaction R02107 (xdh, 122559054), as in step 7 of module M00958.
Step 2: Urate => 5-Hydroxyisourate. Urate + Oxygen + H2O <=> 5-Hydroxyisourate + Hydrogen peroxide (R02106, EC 1.7.3.3). Catalysed by urate oxidase: uox (122554114).
Step 3: 5-Hydroxyisourate => 5-Hydroxy-2-oxo-4-ureido-2,5-dihydro-1H-imidazole-5-carboxylate. 5-Hydroxyisourate + H2O <=> 5-Hydroxy-2-oxo-4-ureido-2,5-dihydro-1H-imidazole-5-carboxylate (R06601, EC 3.5.2.17). Catalysed by 5-hydroxyisourate hydrolase: uraha (122558327).
Step 4: 5-Hydroxy-2-oxo-4-ureido-2,5-dihydro-1H-imidazole-5-carboxylate => (S)-Allantoin. 5-Hydroxy-2-oxo-4-ureido-2,5-dihydro-1H-imidazole-5-carboxylate <=> (S)-Allantoin + CO2 (R06604, EC 4.1.1.97). Catalysed by 2-oxo-4-hydroxy-4-carboxy-5-ureidoimidazoline decarboxylase: urad (122551155).
Step 5: (S)-Allantoin <=> Allantoate. (S)-Allantoin + H2O <=> Allantoate (R02425, EC 3.5.2.5). Catalysed by allantoinase: zgc:103559 (122555741).
Step 6: Allantoate <=> Urea. Allantoate + H2O <=> (S)-Ureidoglycolate + Urea (R02422, EC 3.5.3.4). Catalysed by allantoicase: allc (122541631).

[Adenine ribonucleotide biosynthesis, IMP => ADP,ATP (module M00049, complete in this genome)]
Step 1: IMP => N6-(1,2-Dicarboxyethyl)-AMP. GTP + IMP + L-Aspartate <=> GDP + Orthophosphate + N6-(1,2-Dicarboxyethyl)-AMP (R01135, EC 6.3.4.4). Catalysed by adenylosuccinate synthase: adss1 (122553565), adss2 (122552654).
Step 2: N6-(1,2-Dicarboxyethyl)-AMP => AMP. N6-(1,2-Dicarboxyethyl)-AMP <=> Fumarate + AMP (R01083, EC 4.3.2.2). Catalysed by adenylosuccinate lyase: adsl.
Step 3: AMP <=> ADP. ATP + AMP <=> 2 ADP (R00127, EC 2.7.4.3). Catalysed by adenylate kinase: ak7b (122553377), ak5 (122554134), ak2 (122563561), ak8 (122564895), 122564928; adenylate kinase: ak6 (122558967); adenylate/nucleoside-diphosphate kinase: ak9 (122540027). Alternatively: Nucleoside triphosphate + AMP <=> NDP + ADP (R00333, EC 2.7.4.10). Catalysed by nucleoside-triphosphate--adenylate kinase: ak3 (122565159).
Step 4: ADP <=> ATP. ATP + NDP <=> ADP + Nucleoside triphosphate (R00331, EC 2.7.4.6). Catalysed by nucleoside-diphosphate kinase: 122560642, nme3 (122560868), nme7 (122555166), 122562312, nme6 (122552570); adenylate/nucleoside-diphosphate kinase: ak9.

[Guanine ribonucleotide biosynthesis, IMP => GDP,GTP (module M00050, complete in this genome)]
Step 1: IMP => Xanthosine 5'-phosphate. IMP + NAD+ + H2O <=> Xanthosine 5'-phosphate + NADH + H+ (R01130, EC 1.1.1.205). Catalysed by IMP dehydrogenase: impdh1a (122561467), impdh2 (122559268).
Step 2: Xanthosine 5'-phosphate => GMP. ATP + Xanthosine 5'-phosphate + Ammonia <=> AMP + Diphosphate + GMP (R01230, EC 6.3.5.2). Catalysed by GMP synthase (glutamine-hydrolysing): gmps (122555915). Alternatively: ATP + Xanthosine 5'-phosphate + L-Glutamine + H2O <=> AMP + Diphosphate + GMP + L-Glutamate (R01231, EC 6.3.5.2). Catalysed by GMP synthase (glutamine-hydrolysing): gmps.
Step 3: GMP <=> GDP. ATP + GMP <=> ADP + GDP (R00332, EC 2.7.4.8). Catalysed by guanylate kinase: 122550134.
Step 4: GDP <=> GTP. ATP + GDP <=> ADP + GTP (R00330, EC 2.7.4.6). Catalysed by nucleoside-diphosphate kinase: 122560642, nme3, nme7, 122562312, nme6; adenylate/nucleoside-diphosphate kinase: ak9.

[Guanine ribonucleotide degradation, GMP => Urate (module M00959, complete in this genome)]
Step 1: GMP => Guanosine. GMP + H2O <=> Guanosine + Orthophosphate (R01227, EC 3.1.3.5). Catalysed by 5'-nucleotidase: 122563770, nt5m, nt5c2a, 122554964, 122548590, 122540569, 122557851, 122543083; 5'-nucleotidase: nt5e.
Step 2: Guanosine <=> Guanine. Guanosine + Orthophosphate <=> Guanine + alpha-D-Ribose 1-phosphate (R02147, EC 2.4.2.1). Catalysed by purine-nucleoside phosphorylase: pnp6, pnp4a; purine-nucleoside/S-methyl-5'-thioadenosine phosphorylase / adenosine deaminase: lacc1.
Step 3: Guanine => Xanthine. Guanine + H2O <=> Xanthine + Ammonia (R01676, EC 3.5.4.3). Catalysed by guanine deaminase: gda (122563068).
Step 4: Xanthine => Urate. Reaction R02103 (xdh, 122559054), as in step 7 of module M00958. Alternatively: Reaction R02107 (xdh, 122559054), as in step 7 of module M00958.

[Deoxyribonucleotide biosynthesis, ADP/GDP/CDP/UDP => dATP/dGTP/dCTP/dUTP (module M00053, complete in this genome)]
Step 1: ADP => dADP. dADP + Thioredoxin disulfide + H2O <=> Thioredoxin + ADP (R02017, EC 1.17.4.1). Catalysed by ribonucleoside-diphosphate reductase subunit M1: rrm1 (122550984); ribonucleoside-diphosphate reductase subunit M2: rrm2l (122563659), rrm2 (122541317).
Step 2: dADP <=> dATP. ATP + dADP <=> ADP + dATP (R01137, EC 2.7.4.6). Catalysed by nucleoside-diphosphate kinase: 122560642, nme3, nme7, 122562312, nme6; adenylate/nucleoside-diphosphate kinase: ak9.
Step 3: New starting compound: GDP => dGDP. dGDP + Thioredoxin disulfide + H2O <=> GDP + Thioredoxin (R02019, EC 1.17.4.1). Catalysed by ribonucleoside-diphosphate reductase subunit M1: rrm1; ribonucleoside-diphosphate reductase subunit M2: rrm2l, rrm2.
Step 4: dGDP <=> dGTP. ATP + dGDP <=> ADP + dGTP (R01857, EC 2.7.4.6). Catalysed by nucleoside-diphosphate kinase: 122560642, nme3, nme7, 122562312, nme6; adenylate/nucleoside-diphosphate kinase: ak9.
Step 5: New starting compound: CDP => dCDP. dCDP + Thioredoxin disulfide + H2O <=> Thioredoxin + CDP (R02024, EC 1.17.4.1). Catalysed by ribonucleoside-diphosphate reductase subunit M1: rrm1; ribonucleoside-diphosphate reductase subunit M2: rrm2l, rrm2.
Step 6: dCDP => dCTP. ATP + dCDP <=> ADP + dCTP (R02326, EC 2.7.4.6). Catalysed by nucleoside-diphosphate kinase: 122560642, nme3, nme7, 122562312, nme6; adenylate/nucleoside-diphosphate kinase: ak9.
Step 7: New starting compound: UDP => dUDP. dUDP + Thioredoxin disulfide + H2O <=> Thioredoxin + UDP (R02018, EC 1.17.4.1). Catalysed by ribonucleoside-diphosphate reductase subunit M1: rrm1; ribonucleoside-diphosphate reductase subunit M2: rrm2l, rrm2.
Step 8: dUDP => dUTP. ATP + dUDP <=> ADP + dUTP (R02331, EC 2.7.4.6). Catalysed by nucleoside-diphosphate kinase: 122560642, nme3, nme7, 122562312, nme6; adenylate/nucleoside-diphosphate kinase: ak9.

[Further reactions]
  D-Ribose 5-phosphate => 5-Phospho-alpha-D-ribose 1-diphosphate. ATP + D-Ribose 5-phosphate <=> AMP + 5-Phospho-alpha-D-ribose 1-diphosphate (R01049, EC 2.7.6.1). Catalysed by ribose-phosphate pyrophosphokinase: 122547256, 122555490, prps1b (122557242).
  1-(5'-Phosphoribosyl)-5-amino-4-imidazolecarboxamide <=> 5-Amino-4-imidazolecarboxyamide. 1-(5'-Phosphoribosyl)-5-amino-4-imidazolecarboxamide + Diphosphate <=> 5-Amino-4-imidazolecarboxyamide + 5-Phospho-alpha-D-ribose 1-diphosphate (R04378, EC 2.4.2.7). Catalysed by adenine phosphoribosyltransferase: aprt (122558315).
  Hypoxanthine => IMP. IMP + Diphosphate <=> Hypoxanthine + 5-Phospho-alpha-D-ribose 1-diphosphate (R01132, EC 2.4.2.8). Catalysed by hypoxanthine phosphoribosyltransferase: hprt1 (122561990), hprt1l (122558221).
  Adenine <=> Deoxyadenosine. Deoxyadenosine + Orthophosphate <=> Adenine + 2-Deoxy-D-ribose 1-phosphate (R02557, EC 2.4.2.1). Catalysed by purine-nucleoside phosphorylase: pnp6, pnp4a.
  Deoxyadenosine => dAMP. ATP + Deoxyadenosine <=> ADP + dAMP (R02089, EC 2.7.1.76). Catalysed by deoxycitidine/deoxyadenosine/deoxyguanosine kinase: 122539294, zgc:110540 (122556652), 122543151.
  dAMP <=> dADP. ATP + dAMP <=> ADP + dADP (R01547, EC 2.7.4.3). Catalysed by adenylate kinase: ak7b, ak5, ak2, ak8, 122564928; adenylate kinase: ak6; adenylate/nucleoside-diphosphate kinase: ak9.
  dAMP <=> Deoxyadenosine. dAMP + H2O <=> Deoxyadenosine + Orthophosphate (R02088, EC 3.1.3.5, 3.1.3.89). Catalysed by 5'-nucleotidase: 122563770, nt5m, nt5c2a, 122554964, 122548590, 122540569, 122557851, 122543083; 5'-deoxynucleotidase: hddc2 (122544672); 5'-nucleotidase: nt5e.
  Deoxyadenosine => Deoxyinosine. Deoxyadenosine + H2O <=> Deoxyinosine + Ammonia (R02556, EC 3.5.4.4). Catalysed by adenosine deaminase: 122549383, ada; adenosine deaminase CECR1: ada2a.
  Deoxyinosine <=> Hypoxanthine. Deoxyinosine + Orthophosphate <=> Hypoxanthine + 2-Deoxy-D-ribose 1-phosphate (R02748, EC 2.4.2.1). Catalysed by purine-nucleoside phosphorylase: pnp6, pnp4a.
  Adenine => 8-Hydroxyadenine. Adenine + NAD+ + H2O <=> 8-Hydroxyadenine + NADH + H+ (R12987, EC 1.17.1.4). Catalysed by xanthine dehydrogenase/oxidase: xdh, 122559054.
  8-Hydroxyadenine => 2,8-Dihydroxyadenine. 8-Hydroxyadenine + NAD+ + H2O <=> 2,8-Dihydroxyadenine + NADH + H+ (R12988, EC 1.17.1.4). Catalysed by xanthine dehydrogenase/oxidase: xdh, 122559054.
  8-Hydroxyadenine => 2,8-Dihydroxyadenine. 8-Hydroxyadenine + H2O + Oxygen <=> 2,8-Dihydroxyadenine + Hydrogen peroxide (R12990, EC 1.17.3.2). Catalysed by xanthine dehydrogenase/oxidase: xdh, 122559054.
  Adenine => 8-Hydroxyadenine. Adenine + H2O + Oxygen <=> 8-Hydroxyadenine + Hydrogen peroxide (R12989, EC 1.17.3.2). Catalysed by xanthine dehydrogenase/oxidase: xdh, 122559054.
  AMP <=> Adenine. AMP + Diphosphate <=> Adenine + 5-Phospho-alpha-D-ribose 1-diphosphate (R00190, EC 2.4.2.7). Catalysed by adenine phosphoribosyltransferase: aprt.
  Adenosine <=> AMP. ATP + Adenosine <=> ADP + AMP (R00185, EC 2.7.1.20). Catalysed by adenosine kinase: 122541855.
  Adenosine <=> Adenine. Adenosine + Orthophosphate <=> Adenine + alpha-D-Ribose 1-phosphate (R01561, EC 2.4.2.1). Catalysed by purine-nucleoside phosphorylase: pnp6, pnp4a; purine-nucleoside/S-methyl-5'-thioadenosine phosphorylase / adenosine deaminase: lacc1.
  Xanthine => Xanthosine 5'-phosphate. Xanthosine 5'-phosphate + Diphosphate <=> Xanthine + 5-Phospho-alpha-D-ribose 1-diphosphate (R02142, EC 2.4.2.8). Catalysed by hypoxanthine phosphoribosyltransferase: hprt1, hprt1l.
  Xanthosine 5'-phosphate => Xanthosine. Xanthosine 5'-phosphate + H2O <=> Xanthosine + Orthophosphate (R02719, EC 3.1.3.5). Catalysed by 5'-nucleotidase: 122563770, nt5m, nt5c2a, 122554964, 122548590, 122540569, 122557851, 122543083; 5'-nucleotidase: nt5e.
  Xanthosine <=> Xanthine. Xanthosine + Orthophosphate <=> Xanthine + alpha-D-Ribose 1-phosphate (R02297, EC 2.4.2.1). Catalysed by purine-nucleoside phosphorylase: pnp6, pnp4a.
  ADP => AMP. ADP + H2O <=> AMP + Orthophosphate (R00122, EC 3.6.1.5). Catalysed by apyrase: entpd1 (122561251), entpd3 (122549238), 122564689.
  P1,P4-Bis(5'-adenosyl)tetraphosphate => ATP. P1,P4-Bis(5'-adenosyl)tetraphosphate + H2O <=> ATP + AMP (R00184, EC 3.6.1.17). Catalysed by bis(5'-nucleosidyl)-tetraphosphatase: nudt2 (122555456).
  ATP => ADP. ATP + H2O <=> ADP + Orthophosphate (R00086, EC 3.6.1.15, 3.6.1.5, 3.6.1.-). Catalysed by adenosinetriphosphatase: 122564698; apyrase: entpd1, entpd3, 122564689; nucleoside-triphosphatase: ntpcr (122547112).
  ATP => AMP. ATP + H2O <=> AMP + Diphosphate (R00087, EC 3.6.1.9). Catalysed by ectonucleotide pyrophosphatase/phosphodiesterase family member 1/3: 122544234, 122539873.
  ATP => 3',5'-Cyclic AMP. ATP <=> 3',5'-Cyclic AMP + Diphosphate (R00089, EC 4.6.1.1). Catalysed by adenylate cyclase 1: 122549912; adenylate cyclase 2: adcy2b (122549721); adenylate cyclase 3: adcy3a (122552536); adenylate cyclase 5: adcy5 (122551792); adenylate cyclase 7: adcy7 (122558411); adenylate cyclase 8: adcy8 (122549061), 122553148; adenylate cyclase 9: adcy9a (122560628); adenylate cyclase 10: 122551928.
  3',5'-Cyclic AMP => AMP. 3',5'-Cyclic AMP + H2O <=> AMP (R00191, EC 3.1.4.17, 3.1.4.53). Catalysed by cAMP-specific phosphodiesterase 4: pde4ba (122554420), pde4d (122549418), 122565478; cGMP-inhibited 3',5'-cyclic phosphodiesterase B: pde3b (122557784); dual 3',5'-cyclic-AMP and -GMP phosphodiesterase 11: 122549709, 122551515; calcium/calmodulin-dependent 3',5'-cyclic nucleotide phosphodiesterase: pde1ca (122549286), pde1a (122551493); high affinity cAMP-specific 3',5'-cyclic phosphodiesterase 7: 122547509, pde7a (122549444); high affinity cAMP-specific and IBMX-insensitive 3',5'-cyclic phosphodiesterase 8: pde8a (122539272), pde8b (122558485); cAMP and cAMP-inhibited cGMP 3',5'-cyclic phosphodiesterase 10: pde10a (122552904); cGMP-inhibited 3',5'-cyclic phosphodiesterase A: pde3a (122561601).
  GMP => IMP. IMP + Ammonia + NADP+ <=> GMP + NADPH + H+ (R01134, EC 1.7.1.7). Catalysed by GMP reductase: 122546944, gmpr (122564340).
  Guanine => GMP. GMP + Diphosphate <=> Guanine + 5-Phospho-alpha-D-ribose 1-diphosphate (R01229, EC 2.4.2.8). Catalysed by hypoxanthine phosphoribosyltransferase: hprt1, hprt1l.
  GDP => GMP. GDP + H2O <=> GMP + Orthophosphate (R00328, EC 3.6.1.5, 3.6.1.6). Catalysed by apyrase: entpd1, entpd3, 122564689; ectonucleoside triphosphate diphosphohydrolase 5/6: entpd5a (122553384), entpd6 (122553016); soluble calcium-activated nucleotidase 1: cant1a (122562212); ectonucleoside triphosphate diphosphohydrolase 4: 122561324, entpd4 (122543042).
  dGTP => dGMP. dGTP + H2O <=> dGMP + Diphosphate (R01855, EC 3.6.1.-). Catalysed by XTP/dITP diphosphohydrolase: itpa (122554597).
  dGMP <=> Deoxyguanosine. dGMP + H2O <=> Deoxyguanosine + Orthophosphate (R01968, EC 3.1.3.5, 3.1.3.89). Catalysed by 5'-nucleotidase: 122563770, nt5m, nt5c2a, 122554964, 122548590, 122540569, 122557851, 122543083; 5'-deoxynucleotidase: hddc2; 5'-nucleotidase: nt5e.
  Deoxyguanosine <=> dGMP. ATP + Deoxyguanosine <=> ADP + dGMP (R01967, EC 2.7.1.113). Catalysed by deoxycitidine/deoxyadenosine/deoxyguanosine kinase: 122539294, zgc:110540, 122543151.
  dGMP <=> dGDP. ATP + dGMP <=> ADP + dGDP (R02090, EC 2.7.4.8). Catalysed by guanylate kinase: 122550134.
  N6-Succino-2-amino-2'-deoxyadenylate => dZMP. N6-Succino-2-amino-2'-deoxyadenylate <=> dZMP + Fumarate (R12851, EC 4.3.2.2). Catalysed by adenylosuccinate lyase: adsl.
  dZMP => dZDP. dZMP + ATP <=> dZDP + ADP (R12852, EC 2.7.4.8). Catalysed by guanylate kinase: 122550134.
  dZDP => dZTP. dZDP + ATP <=> dZTP + ADP (R12853, EC 2.7.4.6). Catalysed by nucleoside-diphosphate kinase: 122560642, nme3, nme7, 122562312, nme6.
  Deoxyguanosine <=> Guanine. Deoxyguanosine + Orthophosphate <=> Guanine + 2-Deoxy-D-ribose 1-phosphate (R01969, EC 2.4.2.1). Catalysed by purine-nucleoside phosphorylase: pnp6, pnp4a.
  GTP => GDP. GTP + H2O <=> GDP + Orthophosphate (R00335, EC 3.6.1.5). Catalysed by apyrase: entpd1, entpd3, 122564689.
  GTP => GMP. GTP + H2O <=> GMP + Diphosphate (R00426, EC 3.6.1.9). Catalysed by ectonucleotide pyrophosphatase/phosphodiesterase family member 1/3: 122544234, 122539873.
  Guanosine 3'-diphosphate 5'-triphosphate <=> Guanosine 3',5'-bis(diphosphate). Guanosine 3'-diphosphate 5'-triphosphate + H2O <=> Guanosine 3',5'-bis(diphosphate) + Orthophosphate (R03409, EC 3.6.1.11). Catalysed by exopolyphosphatase: prune1 (122548064).
  Guanosine 3',5'-bis(diphosphate) <=> GDP. Guanosine 3',5'-bis(diphosphate) + H2O <=> GDP + Diphosphate (R00336, EC 3.1.7.2). Catalysed by guanosine-3',5'-bis(diphosphate) 3'-pyrophosphohydrolase: hddc3 (122542568).
  GTP => 3',5'-Cyclic GMP. GTP <=> 3',5'-Cyclic GMP + Diphosphate (R00434, EC 4.6.1.1, 4.6.1.2). Catalysed by adenylate cyclase 1: 122549912; adenylate cyclase 2: adcy2b; adenylate cyclase 3: adcy3a; adenylate cyclase 5: adcy5; adenylate cyclase 7: adcy7; adenylate cyclase 8: adcy8, 122553148; adenylate cyclase 9: adcy9a; adenylate cyclase 10: 122551928; guanylate cyclase soluble subunit alpha: gucy1a2 (122550698); guanylate cyclase soluble subunit beta: 122555485, 122555874, gucy1b1 (122559358); heat-stable enterotoxin receptor: 122542318; guanylate cyclase 2F: 122544312, 122557350, gucy2f (122550941); atrial natriuretic peptide receptor 2: 122554107, npr2 (122548373), 122539383; guanylate cyclase 2G: gucy2g (122561397).
  3',5'-Cyclic GMP => GMP. 3',5'-Cyclic GMP + H2O <=> GMP (R01234, EC 3.1.4.17, 3.1.4.35). Catalysed by rod cGMP-specific 3',5'-cyclic phosphodiesterase subunit alpha: pde6a (122556713); cGMP-inhibited 3',5'-cyclic phosphodiesterase B: pde3b; dual 3',5'-cyclic-AMP and -GMP phosphodiesterase 11: 122549709, 122551515; calcium/calmodulin-dependent 3',5'-cyclic nucleotide phosphodiesterase: pde1ca, pde1a; rod cGMP-specific 3',5'-cyclic phosphodiesterase subunit beta: 122539439; cone cGMP-specific 3',5'-cyclic phosphodiesterase subunit alpha': pde6c (122561383); retinal rod rhodopsin-sensitive cGMP 3',5'-cyclic phosphodiesterase subunit delta: pde6d (122555947); retinal rod rhodopsin-sensitive cGMP 3',5'-cyclic phosphodiesterase subunit gamma: pde6gb (122547564); retinal cone rhodopsin-sensitive cGMP 3',5'-cyclic phosphodiesterase subunit gamma: pde6hb (122542083); high affinity cGMP-specific 3',5'-cyclic phosphodiesterase 9: 122554865, pde9ab (122540525), si:dkey-219c10.4 (122551758); cGMP-specific 3',5'-cyclic phosphodiesterase: pde5ab (122555062); cAMP and cAMP-inhibited cGMP 3',5'-cyclic phosphodiesterase 10: pde10a; cGMP-inhibited 3',5'-cyclic phosphodiesterase A: pde3a.
  GTP => P1,P4-Bis(5'-guanosyl) tetraphosphate. P1,P4-Bis(5'-guanosyl) tetraphosphate + H2O <=> GTP + GMP (R01232, EC 3.6.1.17). Catalysed by bis(5'-nucleosidyl)-tetraphosphatase: nudt2.
  P1,P3-Bis(5'-adenosyl) triphosphate => ADP. P1,P3-Bis(5'-adenosyl) triphosphate + H2O <=> ADP + AMP (R00187, EC 3.6.1.29). Catalysed by bis(5'-adenosyl)-triphosphatase: fhit (122559045); ectonucleotide pyrophosphatase/phosphodiesterase family member 4: enpp4 (122543894).
  ITP => IDP. ITP + H2O <=> IDP + Orthophosphate (R00719, EC 3.6.1.5). Catalysed by apyrase: entpd1, entpd3, 122564689.
  IDP <=> ITP. ATP + IDP <=> ADP + ITP (R00722, EC 2.7.4.6). Catalysed by nucleoside-diphosphate kinase: 122560642, nme3, nme7, 122562312, nme6; adenylate/nucleoside-diphosphate kinase: ak9.
  ITP => IMP. ITP + H2O <=> IMP + Diphosphate (R00720, EC 3.6.1.66). Catalysed by XTP/dITP diphosphohydrolase: itpa.
  IDP => IMP. IDP + H2O <=> IMP + Orthophosphate (R00961, EC 3.6.1.5, 3.6.1.6, 3.6.1.64). Catalysed by apyrase: entpd1, entpd3, 122564689; ectonucleoside triphosphate diphosphohydrolase 5/6: entpd5a, entpd6; soluble calcium-activated nucleotidase 1: cant1a; ectonucleoside triphosphate diphosphohydrolase 4: 122561324, entpd4; U8 snoRNA-decapping enzyme: zgc:103759 (122545443).
  ADP-ribose => D-Ribose 5-phosphate. ADP-ribose + H2O <=> AMP + D-Ribose 5-phosphate (R01054, EC 3.6.1.13, 3.6.1.53). Catalysed by manganese-dependent ADP-ribose/CDP-alcohol diphosphatase: adprm (122562028), 122562029; ADP-ribose diphosphatase / 8-oxo-dGDP phosphatase / ADP-D-ribose pyrophosphorylase: nudt5 (122561863); ADP-ribose diphosphatase: 122560770, 122562791.
  alpha-D-Ribose 1-phosphate <=> D-Ribose 5-phosphate (R01057, EC 5.4.2.2, 5.4.2.7). Catalysed by phosphoglucomutase: pgm1 (122554434); phosphoglucomutase / phosphopentomutase: pgm2 (122551383).
  P1,P4-Bis(5'-xanthosyl) tetraphosphate => XTP. P1,P4-Bis(5'-xanthosyl) tetraphosphate + H2O <=> XTP + Xanthosine 5'-phosphate (R02805, EC 3.6.1.17). Catalysed by bis(5'-nucleosidyl)-tetraphosphatase: nudt2.
  XTP => Xanthosine 5'-phosphate. XTP + H2O <=> Xanthosine 5'-phosphate + Diphosphate (R02720, EC 3.6.1.66). Catalysed by XTP/dITP diphosphohydrolase: itpa.
  dIDP <=> dITP. ATP + dIDP <=> ADP + dITP (R03530, EC 2.7.4.6). Catalysed by nucleoside-diphosphate kinase: 122560642, nme3, nme7, 122562312, nme6; adenylate/nucleoside-diphosphate kinase: ak9.
  dITP => 2'-Deoxyinosine 5'-phosphate. dITP + H2O <=> 2'-Deoxyinosine 5'-phosphate + Diphosphate (R03531, EC 3.6.1.66). Catalysed by XTP/dITP diphosphohydrolase: itpa.
  dIDP => 2'-Deoxyinosine 5'-phosphate. dIDP + H2O <=> 2'-Deoxyinosine 5'-phosphate + Orthophosphate (R10235, EC 3.6.1.64). Catalysed by U8 snoRNA-decapping enzyme: zgc:103759.
  Sulfate => Adenylyl sulfate. ATP + Sulfate <=> Diphosphate + Adenylyl sulfate (R00529, EC 2.7.7.4). Catalysed by 3'-phosphoadenosine 5'-phosphosulfate synthase: papss2b (122561052), papss1 (122539261).
  Adenylyl sulfate => 3'-Phosphoadenylyl sulfate. ATP + Adenylyl sulfate <=> ADP + 3'-Phosphoadenylyl sulfate (R00509, EC 2.7.1.25). Catalysed by 3'-phosphoadenosine 5'-phosphosulfate synthase: papss2b, papss1.

[Compounds on the reference map, across all species]
ATP; ADP; CO2; Ammonia; AMP; GDP; Glycine; DNA; GTP; RNA; Glyoxylate; 3'-Phosphoadenylyl sulfate; Adenosine 3',5'-bisphosphate; Sulfate; L-Glutamine; ITP; Urea; IDP; D-Ribose 5-phosphate; 5-Phospho-alpha-D-ribose 1-diphosphate; IMP; dATP; GMP; Adenine; Carbamoyl phosphate; dADP; Oxalate; Adenosine; Adenylyl sulfate; Guanine; Hypoxanthine; dGTP; HCO3-; Inosine; ADP-ribose; Deoxyguanosine; dAMP; dGDP; dGMP; Urate; Xanthine; Guanosine; Allantoate; Deoxyadenosine; 3',5'-Cyclic AMP; (S)-Ureidoglycolate; alpha-D-Ribose 1-phosphate; Xanthosine 5'-phosphate; XTP; Oxalureate; 3',5'-Cyclic GMP; Guanosine 3',5'-bis(diphosphate); P1,P4-Bis(5'-adenosyl)tetraphosphate; P1,P4-Bis(5'-guanosyl) tetraphosphate; dIDP; dITP; 3'-AMP; Oxamate; Xanthosine; (S)-Ureidoglycine; (R)(-)-Allantoin; (S)-Allantoin; 2',3'-Cyclic AMP; N-Formiminoglycine; 5-Phosphoribosylamine; Aminoimidazole ribotide; Adenosine tetraphosphate; Inosine 5'-tetraphosphate; N6-(1,2-Dicarboxyethyl)-AMP; 5'-Phosphoribosylglycinamide; 5-Amino-4-imidazolecarboxyamide; 5'-Phosphoribosyl-N-formylglycinamide; P1,P4-Bis(5'-xanthosyl) tetraphosphate; Guanosine 3'-diphosphate 5'-triphosphate; 2-(Formamido)-N1-(5'-phosphoribosyl)acetamidine; 1-(5'-Phosphoribosyl)-5-amino-4-imidazolecarboxamide; 1-(5'-Phosphoribosyl)-5-formamido-4-imidazolecarboxamide; 1-(5-Phospho-D-ribosyl)-5-amino-4-imidazolecarboxylate; 1-(5'-Phosphoribosyl)-5-amino-4-(N-succinocarboxamide)-imidazole; 5-Aminoimidazole; Deoxyinosine; Urate-3-ribonucleoside; 5-Ureido-4-imidazole carboxylate; 5-Amino-4-imidazole carboxylate; Acetyl adenylate; Guanosine 3'-phosphate; 2',3'-Cyclic GMP; Imidazolone; 2'-Deoxyinosine 5'-phosphate; P1,P3-Bis(5'-adenosyl) triphosphate; 5'-Benzoylphosphoadenosine; 5'-Butyrylphosphoinosine; 5-Hydroxyisourate; 5-Hydroxy-2-oxo-4-ureido-2,5-dihydro-1H-imidazole-5-carboxylate; 5-Carboxyamino-1-(5-phospho-D-ribosyl)imidazole; N6-Succino-2-amino-2'-deoxyadenylate; dZMP; dZDP; dZTP; 8-Hydroxyadenine; 2,8-Dihydroxyadenine

[Modules complete in this genome]
  De novo purine biosynthesis, PRPP + glutamine => IMP (M00048)
  Adenine ribonucleotide biosynthesis, IMP => ADP,ATP (M00049)
  Guanine ribonucleotide biosynthesis, IMP => GDP,GTP (M00050)
  Deoxyribonucleotide biosynthesis, ADP/GDP/CDP/UDP => dATP/dGTP/dCTP/dUTP (M00053)
  PRPP biosynthesis, ribose-5P => PRPP (M00005)
  Purine degradation, xanthine => urea (M00546)
  Guanine ribonucleotide degradation, GMP => Urate (M00959)
  Adenine ribonucleotide degradation, AMP => Urate (M00958)

[Related pathways]
  Pentose phosphate pathway; Arginine biosynthesis; Alanine, aspartate and glutamate metabolism; Glycine, serine and threonine metabolism; Histidine metabolism; Glyoxylate and dicarboxylate metabolism; Thiamine metabolism; Riboflavin metabolism; Folate biosynthesis
